Pathway: Biosynthesis of various plant secondary metabolites - Salinispira pacifica
KEGG pathway slr00999
Organism: Salinispira pacifica (Prokaryotes > Bacteria > Spirochaetota > Salinispira)
Projected from a reference pathway through KEGG orthologs, so not all of it need apply to this organism.
Class: Metabolism > Biosynthesis of other secondary metabolites

Reactions
* L-Methionine => S-Adenosyl-L-methionine. Orthophosphate + Diphosphate + S-Adenosyl-L-methionine <=> ATP + L-Methionine + H2O (R00177, EC 2.5.1.6). Catalysed by S-adenosylmethionine synthetase: L21SP2_3198.
* cis-beta-D-Glucosyl-2-hydroxycinnamate => cis-2-Hydroxycinnamate. cis-beta-D-Glucosyl-2-hydroxycinnamate + H2O <=> cis-2-Hydroxycinnamate + D-Glucose (R04998, EC 3.2.1.21). Catalysed by beta-glucosidase: L21SP2_1071, L21SP2_3386; beta-glucosidase: L21SP2_3095.
* 3-Dehydroshikimate => 3,5-Dehydroshikimate. 3-Dehydroshikimate + NADP+ <=> 3,5-Dehydroshikimate + NADPH + H+ (R12885, EC 1.1.1.25). Catalysed by 3-dehydroquinate dehydratase / shikimate dehydrogenase: L21SP2_0279.
